N(7)-methylguanine-tRNA biosynthesis in Kitasatospora xanthocidica

Class: tRNA modification. Proteins placed by automatic annotation (unreviewed entries).

Member: tRNA (guanine(46)-N(7))-methyltransferase (EC 2.1.1.33). Genes: trmB (DR950_26305, A0A373A4R3)
  guanosine(46) in tRNA + S-adenosyl-L-methionine = N(7)-methylguanosine(46) in tRNA + S-adenosyl-L-homocysteine [RHEA:42708]
